1-deoxy-D-xylulose 5-phosphate biosynthesis in Belnapia rosea

Class: Metabolic intermediate biosynthesis. Proteins placed by automatic annotation (unreviewed entries).

Sub-pathway: 1-deoxy-D-xylulose 5-phosphate from D-glyceraldehyde 3-phosphate and pyruvate
Step 1 of 1: 1-deoxy-D-xylulose-5-phosphate synthase (EC 2.2.1.7). Genes: dxs (SAMN04487779_1001188, A0A1G6JJN9)
  D-glyceraldehyde 3-phosphate + pyruvate + H(+) = 1-deoxy-D-xylulose 5-phosphate + CO2 [RHEA:12605]

Not placed at a step:
Member: pyruvate dehydrogenase (acetyl-transferring) (EC 1.2.4.1). Genes: SAMN04487779_1001868 (A0A1G6LER0)
  N(6)-[(R)-lipoyl]-L-lysyl-[protein] + pyruvate + H(+) = N(6)-[(R)-S(8)-acetyldihydrolipoyl]-L-lysyl-[protein] + CO2 [RHEA:19189]
